L-asparagine degradation I

Organism: Prunus avium
Source: SweetcherryCyc enzyme list, placed on PMN pathways by enzyme name (computationally predicted pathway/genome database)

Steps:
1. L-asparagine + H2O => L-aspartate + ammonium (EC 3.5.1.38, 3.5.1.1; ASPARAGHYD-RXN; location: periplasm (sensu Gram-negative Bacteria), cytosol)
   enzyme: asparaginase, encoded by PAV_SC0000675.1_G380.1.MK, PAV_SC0007929.1_G020.1.MK, PAV_SC0000852.1_G390.1.MK, PAV_SC0000863.1_G120.1.MK, PAV_CO4009883.1_G010.1.BR
   enzyme: L-asparaginase, encoded by PAV_SC0001102.1_G350.1.MK, PAV_SC0003709.1_G040.1.BR

Genes (7): PAV_SC0000675.1_G380.1.MK, NIT4, ASPGB1, PAV_SC0000863.1_G120.1.MK, PAV_SC0001102.1_G350.1.MK, PAV_CO4009883.1_G010.1.BR, PAV_SC0003709.1_G040.1.BR

Identifier: ASPARAGINE-DEG1-PWY
Pathway class: L-asparagine Degradation
Evidence in the reference record: experimental

Summary (from the reference record of this pathway):
Asparagine is the first amino acid discovered in plants. It is the major nitrogen transport and storage compound. In plants, asparagine is further metabolized in two routes, via asparaginase (see asparagine degradation I) or asparagine aminotransferase (see asparagine degradation II). Studies in pea suggested that the predominant route differs in different tissues. The asparaginase pathway predominates in seeds, whereas the aminotransferase pathway predominates in leaves. In the asparaginase pathway, as depicted here, asparagine is deaminated to release aspartate and ammonia. The liberated ammonia is reassimilated and utilized in synthesis of all nitrogen-containing-compounds of the cell and in particular the amino acids. In plants, there is no evidence that the other product aspartate is further metabolized to phosphoenolpyruvate as depicted in the MetaCyc human pathway (asparagine degradation I).
